Vancomycin resistance - Glutamicibacter mishrai
KEGG pathway gmi01502
Organism: Glutamicibacter mishrai (Prokaryotes > Bacteria > Actinomycetota > Glutamicibacter)
Genes are placed on KEGG's reference pathway by orthology. The organism may not use every step.
Only part of this genome's gene assignments is listed here.
Class: Human Diseases > Drug resistance: antimicrobial

Vancomycin (VCM) is a glycopeptide antibiotic agent that inhibits the synthesis of peptidolgycan in the production of bacterial cell walls. It is active in most Gram-positive bacteria and acts by binding to the D-Ala-D-Ala C-terminus of pentapeptide, thus blocking the addition of subunits to the peptidoglycan backbone. The resistance to VCM was first described among enterococci in the late 1980s in Europe. Subsequently, vancomycin-resistant enteococci (VRE) have been observed in many countries. The genes encoding resistance are carried on plasmids that can tranfer themselves from cell to cell and on tranponsons that can jump from plamids to the chromosome. Up to now, at least six resistance operon types are characterized, namely VanA, VanB, VanC, VanD, VanE and VanG. The VanA and VanB operons are detected on plasmids or in the chromosome, whereas the rest are found in the chromosome. In addition, Streptomyces, which is non-pathogenic, non-glycopeptide-producing actinomycete, also shows high-level resistance to VCM. In Streptomyces, novel genes (vanK and vanJ) are characterized with no counterparts found in the resistance clusters of pathogenic bacteria. The expression of vancomycin resistance pathway is induced by the VanS-VanR two component system, and D-Ala-D-Lac or D-Ala-D-Ser dipsipeptides are formed in place of D-Ala-D-Ala dipeptide. Thus, VCM cannot bind to pentadepsipeptide[D-Lac] or pentadepsipeptide[D-Ser]. The D-Ala-D-Lac variation shows high levels of resistance to VCM, especially in VanA type, wheras the D-Ala-D-Ser variation shows low levels of resistance. The modified pepidoglycan can interact with cross-linking enzymes (PBPs), thus cell wall is successfully formed.

Genes
- mraY (NMP99_10620): phospho-N-acetylmuramoyl-pentapeptide-transferase [K01000; EC 2.7.8.13]
- alr (NMP99_11870): alanine racemase [K01775; EC 5.1.1.1]
- NMP99_07485: D-alanine--D-alanine ligase [K01921; EC 6.3.2.4]
- NMP99_10625: UDP-N-acetylmuramoyl-tripeptide--D-alanyl-D-alanine ligase [K01929; EC 6.3.2.10]
- murG (NMP99_10605): undecaprenyldiphospho-muramoylpentapeptide beta-N-acetylglucosaminyltransferase [K02563; EC 2.4.1.227]
- NMP99_13120: M15 family metallopeptidase [K07260; EC 3.4.17.14]
